Pathway: Steroid degradation - Conexivisphaera calida
KEGG pathway ccai00984
Organism: Conexivisphaera calida (Prokaryotes > Archaea > Nitrososphaerota > Conexivisphaera)
Derived from the reference map by orthology, which does not show that the pathway is active here.
Class: Metabolism > Xenobiotics biodegradation and metabolism

Reactions:
3-[(3aS,4S,5R,7aS)-5-Hydroxy-7a-methyl-1-oxooctahydro-1H-inden-4-yl]-3-oxopropanoyl-CoA => Acetyl-CoA + (3aS,4S,5R,7aS)-5-Hydroxy-7a-methyl-1-oxooctahydro-1H-indene-4-carboxyl-CoA. 3-[(3aS,4S,5R,7aS)-5-Hydroxy-7a-methyl-1-oxooctahydro-1H-inden-4-yl]-3-oxopropanoyl-CoA + CoA <=> (3aS,4S,5R,7aS)-5-Hydroxy-7a-methyl-1-oxooctahydro-1H-indene-4-carboxyl-CoA + Acetyl-CoA (R13479, EC 2.3.1.16). Catalysed by acetyl-CoA acyltransferase: NAS2_0088.
9-Carboxy-6-methyl-3,7-dioxononanoyl-CoA => Acetyl-CoA + 7-Carboxy-4-methyl-5-oxoheptanoyl-CoA. 9-Carboxy-6-methyl-3,7-dioxononanoyl-CoA + CoA <=> 7-Carboxy-4-methyl-5-oxoheptanoyl-CoA + Acetyl-CoA (R13483, EC 2.3.1.16). Catalysed by acetyl-CoA acyltransferase: NAS2_0088.
3,24-Dioxocholest-4-en-26-oyl-CoA => Propanoyl-CoA + 3-Oxochol-4-en-24-oyl-CoA. 3,24-Dioxocholest-4-en-26-oyl-CoA + CoA <=> 3-Oxochol-4-en-24-oyl-CoA + Propanoyl-CoA (R13467, EC 2.3.1.16). Catalysed by acetyl-CoA acyltransferase: NAS2_0088.
3,22-Dioxochol-4-en-24-oyl-CoA => Acetyl-CoA + 3-Oxopregnene-20-carboxyl-CoA. 3,22-Dioxochol-4-en-24-oyl-CoA + CoA <=> 3-Oxopregnene-20-carboxyl-CoA + Acetyl-CoA (R13471, EC 2.3.1.16). Catalysed by acetyl-CoA acyltransferase: NAS2_0088.
